Pathway: Cysteine and methionine metabolism - Pseudoglutamicibacter albus
KEGG pathway palu00270
Organism: Pseudoglutamicibacter albus (Prokaryotes > Bacteria > Actinomycetota > Pseudoglutamicibacter)
Projected from a reference pathway through KEGG orthologs, so not all of it need apply to this organism.
Only part of this genome's gene assignments is listed here.
Class: Metabolism > Amino acid metabolism

## Cysteine biosynthesis, serine => cysteine (module M00021, complete in this genome)
(1) L-Serine <=> O-Acetyl-L-serine. L-Serine + Acetyl-CoA <=> O-Acetyl-L-serine + CoA (R00586, EC 2.3.1.30). Catalysed by serine O-acetyltransferase: cysE (CJ193_000260).
(2) O-Acetyl-L-serine + Hydrogen sulfide => L-Cysteine. O-Acetyl-L-serine + Hydrogen sulfide <=> L-Cysteine + Acetate (R00897, EC 2.5.1.47). Catalysed by cysteine synthase: cysK (CJ193_000265).

## Methionine biosynthesis, aspartate => homoserine => methionine (module M00017, partly present)
(1) L-Aspartate => 4-Phospho-L-aspartate. ATP + L-Aspartate <=> ADP + 4-Phospho-L-aspartate (R00480, EC 2.7.2.4). Catalysed by aspartate kinase: CJ193_004375.
(2) 4-Phospho-L-aspartate => L-Aspartate 4-semialdehyde. L-Aspartate 4-semialdehyde + Orthophosphate + NADP+ <=> 4-Phospho-L-aspartate + NADPH + H+ (R02291, EC 1.2.1.11). Catalysed by aspartate-semialdehyde dehydrogenase: asd (CJ193_007100).
(3) L-Aspartate 4-semialdehyde <=> L-Homoserine. L-Homoserine + NAD+ <=> L-Aspartate 4-semialdehyde + NADH + H+ (R01773, EC 1.1.1.3). Catalysed by homoserine dehydrogenase: CJ193_009110. Alternatively: L-Homoserine + NADP+ <=> L-Aspartate 4-semialdehyde + NADPH + H+ (R01775, EC 1.1.1.3). Catalysed by homoserine dehydrogenase: CJ193_009110.
(4) L-Homoserine <=> O-Succinyl-L-homoserine. Succinyl-CoA + L-Homoserine <=> CoA + O-Succinyl-L-homoserine (R01777, EC 2.3.1.46). Catalysed by homoserine O-acetyltransferase/O-succinyltransferase: CJ193_002590.
(5) O-Succinyl-L-homoserine => L-Cystathionine. O-Succinyl-L-homoserine + L-Cysteine <=> L-Cystathionine + Succinate (R03260, EC 2.5.1.48). Catalysed by cystathionine gamma-synthase: CJ193_007050.
(6) From the product of step 3: L-Homoserine => O-Phospho-L-homoserine. ATP + L-Homoserine <=> ADP + O-Phospho-L-homoserine (R01771, EC 2.7.1.39). Catalysed by homoserine kinase: thrB (CJ193_009120).
(7) O-Phospho-L-homoserine => L-Cystathionine. Reaction R13363.
(8) L-Cystathionine => L-Homocysteine. Reaction R01286.
(9) L-Homocysteine => L-Methionine. Reaction R00946 or R04405.

## Further reactions
  L-Serine + L-Homocysteine => L-Cystathionine. L-Serine + L-Homocysteine <=> L-Cystathionine + H2O (R01290, EC 4.2.1.22). Catalysed by cystathionine beta-synthase: CJ193_007045.
  L-Homoserine => O-Acetyl-L-homoserine. Acetyl-CoA + L-Homoserine <=> CoA + O-Acetyl-L-homoserine (R01776, EC 2.3.1.31). Catalysed by homoserine O-acetyltransferase/O-succinyltransferase: CJ193_002590.
  O-Acetyl-L-homoserine => L-Homocysteine. O-Acetyl-L-homoserine + Thiosulfate + Thioredoxin + H+ <=> L-Homocysteine + Sulfite + Thioredoxin disulfide + Acetate (R02026). Catalysed by cystathionine gamma-synthase: CJ193_007050.
  O-Acetyl-L-homoserine => L-Cystathionine. O-Acetyl-L-homoserine + L-Cysteine <=> L-Cystathionine + Acetate (R03217, EC 2.5.1.48). Catalysed by cystathionine gamma-synthase: CJ193_007050.
  O-Succinyl-L-homoserine => 2-Oxobutanoate. O-Succinyl-L-homoserine + H2O <=> 2-Oxobutanoate + Succinate + Ammonia (R00999, EC 2.5.1.48). Catalysed by cystathionine gamma-synthase: CJ193_007050.
  2-Oxobutanoate <=> (S)-2-Aminobutanoate. (S)-2-Aminobutanoate + 2-Oxoglutarate <=> 2-Oxobutanoate + L-Glutamate (R10991, EC 2.6.1.42). Catalysed by branched-chain amino acid aminotransferase: CJ193_009415.
  O-Succinyl-L-homoserine => L-Homocysteine. O-Succinyl-L-homoserine + Hydrogen sulfide <=> L-Homocysteine + Succinate (R01288, EC 2.5.1.48). Catalysed by cystathionine gamma-synthase: CJ193_007050.
  O-Phospho-L-serine <=> 3-Phosphonooxypyruvate. O-Phospho-L-serine + 2-Oxoglutarate <=> 3-Phosphonooxypyruvate + L-Glutamate (R04173, EC 2.6.1.52). Catalysed by phosphoserine aminotransferase: serC (CJ193_003285).
  3-Phosphonooxypyruvate <=> 3-Phospho-D-glycerate. 3-Phospho-D-glycerate + NAD+ <=> 3-Phosphonooxypyruvate + NADH + H+ (R01513, EC 1.1.1.95). Catalysed by D-3-phosphoglycerate dehydrogenase / 2-oxoglutarate reductase: serA (CJ193_009380).
  O-Phospho-L-serine => L-Cysteine. O-Phospho-L-serine + Hydrogen sulfide <=> L-Cysteine + Orthophosphate (R07274, EC 2.5.1.47). Catalysed by cysteine synthase: cysK.

## Modules complete in this genome
  Cysteine biosynthesis, serine => cysteine (M00021)
